Organism: Rhizorhapis suberifaciens. Proteins placed by automatic annotation (unreviewed entries).

Sub-pathway: L-tryptophan from chorismate
Step 1 of 5: anthranilate synthase (EC 4.1.3.27). Genes: trpE (HNQ99_002594, A0A840HXI6)
  chorismate + L-glutamine = anthranilate + pyruvate + L-glutamate + H(+) [RHEA:21732]
Step 2 of 5: anthranilate phosphoribosyltransferase (EC 2.4.2.18). Genes: trpD (HNQ99_002592, A0A840HXD2)
  N-(5-phospho-beta-D-ribosyl)anthranilate + diphosphate = 5-phospho-alpha-D-ribose 1-diphosphate + anthranilate [RHEA:11768]
Step 3 of 5: phosphoribosylanthranilate isomerase (EC 5.3.1.24). Genes: trpF (HNQ99_002359, A0A840HWJ9)
  N-(5-phospho-beta-D-ribosyl)anthranilate = 1-(2-carboxyphenylamino)-1-deoxy-D-ribulose 5-phosphate [RHEA:21540]
Step 4 of 5: indole-3-glycerol-phosphate synthase (EC 4.1.1.48). Genes: trpC (HNQ99_002591, A0A840HXU2)
  1-(2-carboxyphenylamino)-1-deoxy-D-ribulose 5-phosphate + H(+) = (1S,2R)-1-C-(indol-3-yl)glycerol 3-phosphate + CO2 + H2O [RHEA:23476]
Step 5 of 5: tryptophan synthase (EC 4.2.1.20). Genes: trpB (HNQ99_002360, A0A840HUT7), trpA (HNQ99_002361, A0A840HVQ8)
  (1S,2R)-1-C-(indol-3-yl)glycerol 3-phosphate + L-serine = D-glyceraldehyde 3-phosphate + L-tryptophan + H2O [RHEA:10532]

Pathway: L-tryptophan biosynthesis (amino-acid biosynthesis) in Rhizorhapis suberifaciens.
